Organism: Solanum tuberosum
Source: MapMan bin assignment (Mercator4 v7, UniTato)

Genes assigned to this bin (1):
- Soltu.DM.01G051100

MapMan bin: Cell division > DNA replication > initiation > CDC45 auxiliary factor activity > recruitment factor *(MCM10)
Identifier: 12.1.2.1.2
Parent bin: Cell division > DNA replication > initiation > CDC45 auxiliary factor activity
